Acylglycerides metabolism in Ovis aries
Subsystem of 9940 (GEMsforTrophicLevels), a genome-scale metabolic model of Ovis aries. It holds 21 reactions and 46 genes.

reaction | equation | compartment | EC | gene rule | PMID
HMR_0001 | chylomicron -> chylomicron remnant + 77243 TAG-chylomicron pool | extracellular | 3.1.1.34, 3.1.1.23 | LPL or ABHD12 or GPIHBP1 or HSPG2 or MGLL or SDC1 or ABHD6 | 3942763, 1279089, 5057882, 8728311, 16200213
HMR_0002: Lipoprotein Lipase | H2O + TAG-chylomicron pool -> 1,2-diacylglycerol-chylomicron pool + fatty acid-chylomicron pool | extracellular | 3.1.1.34 | LPL | -
HMR_0003: Triacylglycerol Lipase | 1,2-diacylglycerol-chylomicron pool + H2O -> 1-acylglycerol-chylomicron pool + fatty acid-chylomicron pool | extracellular | 3.1.1.3 | ENSOARG00020001308 or ENSOARG00020003641 or ENSOARG00020003670 or DAGLB or ENSOARG00020007648 or ENSOARG00020007707 or LIPG or PNPLA2 or CEL or DAGLA or LIPE or LIPC or ENSOARG00020022744 or PNLIPRP3 or PNLIP or ENSOARG00020024997 or ENSOARG00020025013 | -
HMR_0005 | 1-acylglycerol-chylomicron pool + H2O -> glycerol + fatty acid-chylomicron pool | cytosol | 3.1.1.23 | ABHD12 or MGLL or ABHD6 | -
HMR_0449 | FAD + sn-glycerol-3-phosphate -> DHAP + FADH2 | mitochondria | 1.1.5.3 | GPD2 | 7821823, 8687421, 8163052
HMR_0668 | 1,2-diacylglycerol-LD-PI pool + H2O -> 1-acylglycerol-LD-PI pool + H+ + fatty acid pool | cytosol | 3.1.1.3 | ENSOARG00020001308 or ENSOARG00020003641 or ENSOARG00020003670 or DAGLB or ENSOARG00020007648 or ENSOARG00020007707 or LIPG or PNPLA2 or CEL or DAGLA or LIPE or LIPC or ENSOARG00020022744 or PNLIPRP3 or PNLIP or ENSOARG00020024997 or ENSOARG00020025013 | 11812220, 15224187
HMR_0683 | 1-acylglycerol-LD-PI pool + H2O -> glycerol + H+ + fatty acid pool | cytosol | 3.1.1.23 | ABHD12 or MGLL or ABHD6 | 15272052, 8526865, 889853, 9341166
HMR_0669 | 1,2-diacylglycerol-LD-PC pool + H2O -> 1-acylglycerol-LD-PC pool + H+ + fatty acid pool | cytosol | 3.1.1.3 | ENSOARG00020001308 or ENSOARG00020003641 or ENSOARG00020003670 or DAGLB or ENSOARG00020007648 or ENSOARG00020007707 or LIPG or PNPLA2 or CEL or DAGLA or LIPE or LIPC or ENSOARG00020022744 or PNLIPRP3 or PNLIP or ENSOARG00020024997 or ENSOARG00020025013 | 11812220, 15224187
HMR_0680 | 1-acylglycerol-LD-PC pool + H2O -> glycerol + H+ + fatty acid pool | cytosol | 3.1.1.23 | ABHD12 or MGLL or ABHD6 | 15272052, 8526865, 889853, 9341166
HMR_0670 | 1,2-diacylglycerol-LD-PE pool + H2O -> 1-acylglycerol-LD-PE pool + H+ + fatty acid pool | cytosol | 3.1.1.3 | ENSOARG00020001308 or ENSOARG00020003641 or ENSOARG00020003670 or DAGLB or ENSOARG00020007648 or ENSOARG00020007707 or LIPG or PNPLA2 or CEL or DAGLA or LIPE or LIPC or ENSOARG00020022744 or PNLIPRP3 or PNLIP or ENSOARG00020024997 or ENSOARG00020025013 | 11812220, 15224187
HMR_0681 | 1-acylglycerol-LD-PE pool + H2O -> glycerol + H+ + fatty acid pool | cytosol | 3.1.1.23 | ABHD12 or MGLL or ABHD6 | 15272052, 8526865, 889853, 9341166
HMR_0671 | 1,2-diacylglycerol-LD-PS pool + H2O -> 1-acylglycerol-LD-PS pool + H+ + fatty acid pool | cytosol | 3.1.1.3 | ENSOARG00020001308 or ENSOARG00020003641 or ENSOARG00020003670 or DAGLB or ENSOARG00020007648 or ENSOARG00020007707 or LIPG or PNPLA2 or CEL or DAGLA or LIPE or LIPC or ENSOARG00020022744 or PNLIPRP3 or PNLIP or ENSOARG00020024997 or ENSOARG00020025013 | 11812220, 15224187
HMR_0682 | 1-acylglycerol-LD-PS pool + H2O -> glycerol + H+ + fatty acid pool | cytosol | 3.1.1.23 | ABHD12 or MGLL or ABHD6 | 15272052, 8526865, 889853, 9341166
HMR_0672: Triacylglycerol Lipase | 1,2-diacylglycerol-LD-SM pool + H2O -> 1-acylglycerol-LD-SM pool + H+ + fatty acid pool | cytosol | 3.1.1.3 | ENSOARG00020001308 or ENSOARG00020003641 or ENSOARG00020003670 or DAGLB or ENSOARG00020007648 or ENSOARG00020007707 or LIPG or PNPLA2 or CEL or DAGLA or LIPE or LIPC or ENSOARG00020022744 or PNLIPRP3 or PNLIP or ENSOARG00020024997 or ENSOARG00020025013 | 11812220, 15224187
HMR_0684 | 1-acylglycerol-LD-SM pool + H2O -> glycerol + H+ + fatty acid pool | cytosol | 3.1.1.23 | ABHD12 or MGLL or ABHD6 | 15272052, 8526865, 889853, 9341166
HMR_7588 | DHAP + acyl-CoA pool -> acylglycerone-phosphate + CoA | cytosol | 2.3.1.42 | GNPAT | -
HMR_0604 | 1,2-diacylglycerol-LD-TAG pool + ATP -> ADP + H+ + phosphatidate-LD-TAG pool | cytosol | 2.7.1.107 | DGKG or ENSOARG00020001821 or DGKI or DGKA or DGKH or DGKD or DGKQ or DGKK or DGKZ or DGKE | -
HMR_0605 | 1,2-diacylglycerol-LD-TAG pool + acyl-CoA pool -> CoA + TAG-LD pool | cytosol | 2.3.1.20, 2.3.1.22 | ENSOARG00020005152 or ENSOARG00020005200 or ENSOARG00020005275 or ENSOARG00020005318 or ENSOARG00020005345 or ENSOARG00020005412 or DGAT2 or ENSOARG00020018444 or ENSOARG00020024797 or ENSOARG00020024830 | 9789033
HMR_0665 | H2O + TAG-LD pool -> 1,2-diacylglycerol-LD-TAG pool + H+ + fatty acid pool | cytosol | 3.1.1.3 | ENSOARG00020001308 or ENSOARG00020003641 or ENSOARG00020003670 or DAGLB or ENSOARG00020007648 or ENSOARG00020007707 or LIPG or PNPLA2 or CEL or DAGLA or LIPE or LIPC or ENSOARG00020022744 or PNLIPRP3 or PNLIP or ENSOARG00020024997 or ENSOARG00020025013 | 11812220, 15224187
HMR_0667 | 1,2-diacylglycerol-LD-TAG pool + H2O -> 1-acylglycerol-LD-TG1 pool + H+ + fatty acid pool | cytosol | 3.1.1.3 | ENSOARG00020001308 or ENSOARG00020003641 or ENSOARG00020003670 or DAGLB or ENSOARG00020007648 or ENSOARG00020007707 or LIPG or PNPLA2 or CEL or DAGLA or LIPE or LIPC or ENSOARG00020022744 or PNLIPRP3 or PNLIP or ENSOARG00020024997 or ENSOARG00020025013 | 11812220, 15224187
HMR_0679 | 1-acylglycerol-LD-TG1 pool + H2O -> glycerol + H+ + fatty acid pool | cytosol | 3.1.1.23 | ABHD12 or MGLL or ABHD6 | 15272052, 8526865, 889853, 9341166

Genes: LPL, ABHD12, GPIHBP1, HSPG2, MGLL, SDC1, ABHD6, ENSOARG00020001308, ENSOARG00020003641, ENSOARG00020003670, DAGLB, ENSOARG00020007648, ENSOARG00020007707, LIPG, PNPLA2, CEL, DAGLA, LIPE, LIPC, ENSOARG00020022744, PNLIPRP3, PNLIP, ENSOARG00020024997, ENSOARG00020025013, GPD2, DGKG, ENSOARG00020001821, DGKI, DGKA, DGKH, DGKD, DGKQ, DGKK, DGKZ, DGKE, ENSOARG00020005152, ENSOARG00020005200, ENSOARG00020005275, ENSOARG00020005318, ENSOARG00020005345, ENSOARG00020005412, DGAT2, ENSOARG00020018444, ENSOARG00020024797, ENSOARG00020024830, GNPAT